Pathway: Pentose and glucuronate interconversions - Helicoverpa armigera (cotton bollworm)
KEGG pathway haw00040
Organism: Helicoverpa armigera (cotton bollworm) (Eukaryotes > Animals > Insects > Lepidoptera)
Projected from a reference pathway through KEGG orthologs, so not all of it need apply to this organism.
Class: Metabolism > Carbohydrate metabolism

Glucuronate pathway (uronate pathway) (module M00014, complete in this genome)
1. UDP-glucose <=> UDP-glucuronate. UDP-glucose + H2O + 2 NAD+ <=> UDP-glucuronate + 2 NADH + 2 H+ (R00286, EC 1.1.1.22). Catalysed by UDPglucose 6-dehydrogenase: sgl (110382987).
2. UDP-glucuronate <=> beta-D-Glucuronoside. UDP-glucuronate + ROH <=> UDP + beta-D-Glucuronoside (R01383, EC 2.4.1.17). Catalysed by glucuronosyltransferase: Ugt2 (110373493), UGT39B1 (110374776), 110376829, 110378150, 110380822, 110381618, 110382664, 110382749, 110382752, 110382754, 110382758, 110382762, 110384370, UGT43B1 (110384501), 126055421, 135116581.
3. beta-D-Glucuronoside => D-Glucuronate. H2O + beta-D-Glucuronoside <=> D-Glucuronate + Alcohol (R01478, EC 3.2.1.31). Catalysed by beta-glucuronidase: 110372780.
4. D-Glucuronate <=> L-Gulonate. L-Gulonate + NADP+ <=> D-Glucuronate + NADPH + H+ (R01481, EC 1.1.1.2). Catalysed by alcohol dehydrogenase (NADP+): 110378598, 110378600.
5. L-Gulonate <=> 3-Dehydro-L-gulonate. Reaction R02640. No gene is listed for this step.
6. 3-Dehydro-L-gulonate <=> L-Xylulose. Reaction R01905. No gene is listed for this step.
7. L-Xylulose <=> Xylitol. Reaction R01904. No gene is listed for this step.
8. Xylitol <=> D-Xylulose. Reaction R01896. No gene is listed for this step.
9. D-Xylulose <=> D-Xylulose 5-phosphate. ATP + D-Xylulose <=> ADP + D-Xylulose 5-phosphate (R01639, EC 2.7.1.17). Catalysed by xylulokinase: 110380032.

Further reactions
  D-Glucose 1-phosphate => UDP-glucose. UTP + D-Glucose 1-phosphate <=> Diphosphate + UDP-glucose (R00289, EC 2.7.7.9). Catalysed by UTP--glucose-1-phosphate uridylyltransferase: UGP (110376763).
  D-Xylose <=> D-Xylulose (R01432, EC 5.3.1.5). Catalysed by xylose isomerase: 110375573.
  D-Ribulose 5-phosphate <=> D-Xylulose 5-phosphate (R01529, EC 5.1.3.1). Catalysed by ribulose-phosphate 3-epimerase: Rpe (110375125).
  D-Ribulose <=> D-Ribulose 5-phosphate. ATP + D-Ribulose <=> ADP + D-Ribulose 5-phosphate (R01526, EC 2.7.1.47). Catalysed by D-ribulokinase: 110369674.
  D-Arabitol <=> D-Xylulose. D-Arabitol + NADP+ <=> D-Xylulose + NADPH + H+ (R07143, EC 1.1.1.287). Catalysed by D-arabinitol dehydrogenase (NADP+): 110382525.
  D-Arabitol <=> D-Ribulose. D-Arabitol + NADP+ <=> D-Ribulose + NADPH + H+ (R07144, EC 1.1.1.287). Catalysed by D-arabinitol dehydrogenase (NADP+): 110382525.

Modules complete in this genome
  Glucuronate pathway (uronate pathway) (M00014)
